Target: Cplx2
Organism: Mus musculus (translated from human by orthology)
Identifier: P84086
Protein name: Complexin-2

Regulation collected from pathway and interaction resources:
1. E2f4 (Transcription factor E2F4) regulates transcription of Cplx2 [HTRIdb; PMID 17531812]